Tyrosine, Tryptophan, and Phenylalanine Metabolism in Ancylobacter rudongensis CGMCC 1 1761
Subsystem of EMBL GEMs Ancylobacter rudongensis CGMCC 1 1761, a genome-scale metabolic model of Ancylobacter rudongensis CGMCC 1 1761. It holds 19 reactions and 28 genes.
The model file names no subsystems; reactions are grouped by the subsystem or pathway that their identifiers have in BiGG, VMH, KEGG or MetaCyc, so a group may be only a fragment of its pathway.

reaction | equation | compartment | EC | gene rule | PMID
3-deoxy-D-arabino-heptulosonate 7-phosphate synthetase | D-Erythrose 4-phosphate + H2O + Phosphoenolpyruvate => 2-Dehydro-3-deoxy-D-arabino-heptonate 7-phosphate + Phosphate | cytosol | 2.5.1.54 | WP_091441303.1 | -
3-dehydroquinate synthase | 2-Dehydro-3-deoxy-D-arabino-heptonate 7-phosphate => 3-Dehydroquinate + Phosphate | cytosol | 4.2.3.4 | WP_091441865.1 | -
3-dehydroquinate dehydratase, irreversible | 3-Dehydroquinate => 3-Dehydroshikimate + H2O | cytosol | 4.2.1.10 | WP_091437616.1 or WP_091442967.1 | -
Shikimate dehydrogenase | 3-Dehydroshikimate + H+ + NADPH <=> NADP+ + Shikimate | cytosol | 1.1.1.282 | WP_091440054.1 | -
Shikimate kinase | ATP + Shikimate => ADP + H+ + Shikimate 5-phosphate | cytosol | 2.7.1.71 | WP_091441867.1 | -
3-phosphoshikimate 1-carboxyvinyltransferase | Phosphoenolpyruvate + Shikimate 5-phosphate <=> 5-O-(1-Carboxyvinyl)-3-phosphoshikimate + Phosphate | cytosol | 2.5.1.19 | WP_091439612.1 | -
Chorismate synthase | 5-O-(1-Carboxyvinyl)-3-phosphoshikimate => Chorismate + Phosphate | cytosol | 4.2.3.5 | WP_091438558.1 | -
Anthranilate synthase | Chorismate + L-Glutamine => Anthranilate + L-Glutamate + H+ + Pyruvate | cytosol | 4.1.3.27 | WP_091436300.1 or (WP_091436300.1 and WP_091436761.1) or (WP_091436759.1 and WP_091436761.1) | -
Anthranilate phosphoribosyltransferase | Anthranilate + 5-Phospho-alpha-D-ribose 1-diphosphate => Diphosphate + N-(5-Phospho-D-ribosyl)anthranilate | cytosol | 2.4.2.18 | WP_091436300.1 or WP_091436758.1 | -
Phosphoribosylanthranilate isomerase (irreversible) | N-(5-Phospho-D-ribosyl)anthranilate => 1-(2-Carboxyphenylamino)-1-deoxy-D-ribulose 5-phosphate | cytosol | 5.3.1.24 | WP_091440404.1 | -
Indole-3-glycerol-phosphate synthase | 1-(2-Carboxyphenylamino)-1-deoxy-D-ribulose 5-phosphate + H+ => C'-(3-Indolyl)-glycerol 3-phosphate + CO2 + H2O | cytosol | 4.1.1.48 | WP_091436756.1 | -
Tryptophan synthase (indoleglycerol phosphate) | C'-(3-Indolyl)-glycerol 3-phosphate + L-Serine => Glyceraldehyde 3-phosphate + H2O + L-Tryptophan | cytosol | 4.2.1.20 | WP_091439650.1 and WP_091439652.1 | -
Tryptophan synthase (indoleglycerol phosphate) | C'-(3-Indolyl)-glycerol 3-phosphate => Glyceraldehyde 3-phosphate + Indole | cytosol | 4.2.1.20 | WP_091439652.1 | -
Tryptophan synthase (indole) | Indole + L-Serine => H2O + L-Tryptophan | cytosol | 4.2.1.20 | WP_091439650.1 | -
Phenylalanine transaminase | 2-Oxoglutarate + L-Phenylalanine <=> L-Glutamate + Phenylpyruvate | cytosol | 2.6.1.9 | WP_091436032.1 or WP_091436157.1 or WP_091438318.1 or WP_091440018.1 or WP_091440726.1 or WP_091441754.1 or WP_091442245.1 or WP_091443109.1 or WP_091443514.1 | -
Tyrosine transaminase | 2-Oxoglutarate + L-Tyrosine <=> 3-(4-Hydroxyphenyl)pyruvate + L-Glutamate | cytosol | 2.6.1.1, 2.6.1.5, 2.6.1.57 | WP_091436157.1 or WP_091438318.1 or WP_091440018.1 or WP_091441754.1 or WP_091442245.1 or WP_091443109.1 | -
Chorismate mutase | Chorismate => Prephenate | cytosol | 5.4.99.5 | WP_091444375.1 | -
Prephenate dehydrogenase | NAD+ + Prephenate => 3-(4-Hydroxyphenyl)pyruvate + CO2 + NADH | cytosol | 1.3.1.12 | WP_091439612.1 or WP_091442248.1 or WP_091444375.1 | -
Prephenate dehydratase | H+ + Prephenate => CO2 + H2O + Phenylpyruvate | cytosol | 4.2.1.91 | WP_091438115.1 | -